L-phenylalanine biosynthesis III (cytosolic, plants)

Organism: Cicer arietinum ICC4958
Source: Carietinum_icc4958Cyc enzyme list, placed on PMN pathways by enzyme name (computationally predicted pathway/genome database)

Reactions in order:
1. H+ + prephenate => 3-phenyl-2-oxopropanoate + H2O + CO2 (EC 4.2.1.51; PREPHENATEDEHYDRAT-RXN)
   enzyme: prephenate dehydratase, encoded by Ca_00714, Ca_15221, Ca_26295, Ca_28683, Ca_22055
2. L-phenylalanine + 2-oxoglutarate <=> 3-phenyl-2-oxopropanoate + L-glutamate (EC 2.6.1.57; PHEAMINOTRANS-RXN)
   no enzyme is linked to this step in the database
   follows step 3
3. L-tyrosine + 3-phenyl-2-oxopropanoate <=> 3-(4-hydroxyphenyl)pyruvate + L-phenylalanine (EC 2.6.1.57; RXN-15200)
   enzyme: x aminotransferase, encoded by Ca_19936, Ca_29312
   follows step 1
4. 3-(4-hydroxyphenyl)pyruvate + dioxygen => CO2 + homogentisate (EC 1.13.11.27; 4-HYDROXYPHENYLPYRUVATE-DIOXYGENASE-RXN)
   enzyme: 4-hydroxyphenylpyruvate dioxygenase, encoded by Ca_03042, Ca_03086

Genes (9): Ca_00714, Ca_15221, Ca_26295, Ca_28683, Ca_22055, Ca_19936, Ca_29312, Ca_03042, Ca_03086

Identifier: PWY-7432
Pathway class: L-phenylalanine Biosynthesis
Evidence in the reference record: computational

Summary (from the reference record of this pathway):
Phenylalanine is one of the three proteinogenic aromatic amino acids produced only in plants and microorganisms which represents a central metabolite to which a major portion (~30%) of the carbon flux from photosynthesis is being directed [PMID 22554242]. Moreover, L-phenylalanine is precursor for a plethora of compounds which have been shown to be involved in plant defense (flavonoids - [PMID 11743081, 22404468]), signaling and protection (isoflavonoids - [PMID 12644640, 20921162]), reproduction (phenylpropanoids and volatiles - [PMID 20035037]) and general plant fitness (e.g. vitamin E - vitamin E biosynthesis (tocopherols); plastoquinone - plastoquinol-9 biosynthesis I; suberin - suberin monomers biosynthesis). The biosynthesis of L-phenylalanine has been known to comprise two major pathways, the pathway in plants via L-arogenate [PMID 20215586, 17726025] and the pathway via 2-oxo-3-phenylpropanoate utilized in microbes [PMID 15753077]. The plant pathway has been claimed to occur exclusively in plastids (reviewed in [PMID 22554242]). However, this all-plastidal paradigm was challenged when a cytosolic aromatic amino acid transaminase (PPY-AT) was detected in Petunia x hybrida which significantly contributed to the cellular L-phenylalanine biosynthesis. The PPY-AT was shown to exhibit an unusual substrate preference for L-tyrosine as amino donor and 2-oxo-3-phenylpropanoate as substrate forming L-phenylalanine and 4-hydroxyphenylpyruvate. Although PPY-AT also could utilize L-glutamate for L-phenylalanine formation the catalytic efficiency was clearly lower. The tyrosine:phenylpyruvate aminotransferase also catalyzed the corresponding reverse reactions with both co-substrates, i.e. 4-hydroxyphenylpyruvate and 2-oxoglutarate, respectively but with considerably less activity. The new cytosolic aromatic amino acid transaminase step was discussed as mediator for the interconnection of L-tyrosine catabolismus and L-phenylalanine anabolismus which will add another level of complexity to L-phenylalanine metabolism in plants [PMID 24270997]. The exactly same forward and reverse reactions were also carried out by a Cucumis melo aromatic amino acid transaminase [PMID 24270997] which had been previously reported to be involved in the formation of L-phenylalanine-derived volatiles in melon [PMID 20065117]. The generated 4-hydroxyphenylpyruvate produced in the forward reaction with 2-oxo-3-phenylpropanoate and L-tyrosine has been proposed to be involved in the formation of homogentisate which in turn for example feeds into vitamin E (tocopherols and tocotrienols) biosynthesis (e.g. vitamin E biosynthesis (tocotrienols)) [PMID 24270997]. The preceding enzymatic step in the pathway converting prephenate to 2-oxo-3-phenylpropanoate catalyzed by prephenyl dehydratase (PDT) remains to be elucidated although the catalytic activity was observed in extracts from Petunia petals [PMID 24270997].
